Carns1
Organism: Rattus norvegicus (translated from human by orthology)
Identifier: D3Z945

Regulation collected from pathway and interaction resources:
- A6HC66 regulates transcription of Carns1 [HTRIdb; PMID 19828020]